EMBL GEMs Thiohalomonas denitrificans HLD2: Energy Metabolism
Organism: Thiohalomonas denitrificans HLD2
4 reactions and 2 genes.
The model file names no subsystems; reactions are grouped by the subsystem or pathway that their identifiers have in BiGG, VMH, KEGG or MetaCyc, so a group may be only a fragment of its pathway.

1. Quinon:iron(III) oxidoreductase
   2 Fe3+ [extracellular space] + Ubiquinol [cytosol] -> 2 Fe2+ [extracellular space] + 2 H+ [extracellular space] + Ubiquinone [cytosol]

2. Flavodoxin : nadp reductase
   2 Flavodoxin reduced + H+ + NADH + 2 NADP+ <-> 2 Flavodoxin semi oxidized + NAD+ + 2 NADPH  (cytosol)

3. Ferredoxin NADPH linked hydrogenase
   2 H2 + NADP+ + Ferredoxin (oxidized form 4:2) <-> 3 H+ + NADPH + Ferredoxin (reduced form 4:2)  (cytosol)

4. NADH dehydrogenase
   3 H+ [cytosol] + NADH [cytosol] + Ubiquinone [cytosol] -> NAD+ [cytosol] + 2 H+ [extracellular space] + Ubiquinol [cytosol]
   Genes: WP_092992285.1 or WP_092996569.1

Genes: WP_092992285.1, WP_092996569.1